Protein processing in endoplasmic reticulum - Delftia lacustris
KEGG pathway dla04141
Organism: Delftia lacustris (Prokaryotes > Bacteria > Betaproteobacteria > Delftia)
The steps and any description are KEGG's general ones. This genome's genes are matched to them by orthology.
Class: Genetic Information Processing > Folding, sorting and degradation

Genes:
  htpG (I6G47_18685): molecular chaperone HtpG [K04079]
  hsp20-GI (I6G47_03370): small heat shock protein sHSP20-GI [K13993]
  I6G47_03390: Hsp20/alpha crystallin family protein [K13993]
  I6G47_12270: Hsp20/alpha crystallin family protein [K13993]
